Chlorophyll a biosynthesis II

Organism: Sorghum bicolor
Source: Plant Reactome R-SBI-1119605; GO: chlorophyll biosynthetic process (GO:0015995)

Inferred computationally, by protein orthology, from the curated rice pathway; names of forms and residue numbers follow that pathway's proteins.

Parent pathway: Cofactor biosyntheses

Steps in order:

Step 1. geranylgeranyl-chlorophyll a+NADPH->dihydrogeranylgeranyl-chlorophyll a+NADP+
Inputs: geranylgeranyl-chlorophyll a + NADPH
Outputs: dihydrogeranylgeranyl-chlorophyll a + NADP+
Compartment: plastid stroma
Catalysed by: LOC8075711
Leads to: step 2

Step 2. dihydrogeranylgeranyl-chlorophyll a+NADPH->tetrahydrogeranylgeranyl-chlorophyll a+NADP+
Inputs: dihydrogeranylgeranyl-chlorophyll a + NADPH
Outputs: tetrahydrogeranylgeranyl-chlorophyll a + NADP+
Compartment: plastid stroma
Catalysed by: LOC8075711
Leads to: step 3

Step 3. tetrahydrogeranylgeranyl-chlorophyll a+NADPH->chlorophyll a+NADP+
Inputs: tetrahydrogeranylgeranyl-chlorophyll a + NADPH
Outputs: chlorophyll a + NADP+
Compartment: plastid stroma
Catalysed by: LOC8075711

Genes (1): LOC8075711